Glycine, serine and threonine metabolism - Selenomonas oralis ATCC 33150
KEGG pathway sora00260
Organism: Selenomonas oralis ATCC 33150 (Prokaryotes > Bacteria > other Bacillota > Selenomonadales)
Projected from a reference pathway through KEGG orthologs, so not all of it need apply to this organism.
Only part of this genome's gene assignments is listed here.
Class: Metabolism > Amino acid metabolism

Reactions:
- L-Serine => Pyruvate. L-Serine <=> Pyruvate + Ammonia (R00220, EC 4.3.1.19). Catalysed by threonine dehydratase: ilvA (ACRTGH_04180).
- L-Threonine => 2-Oxobutanoate. L-Threonine <=> 2-Oxobutanoate + Ammonia (R00996, EC 4.3.1.19). Catalysed by threonine dehydratase: ilvA.
